Purine biosynthesis in Paludibacterium paludis BCRC 80514

Genome GCF_018802605.1 (Betaproteobacteria); 16 of 20 orthologous groups present.

- PurF, Glutamine phosphoribosylpyrophosphate amidotransferase (COG0034; EC 2.4.2.14): JNO50_RS07535 (WP_189535943.1, 511 aa)
  5-phospho-beta-D-ribosylamine + L-glutamate + diphosphate = 5-phospho-alpha-D-ribose 1-diphosphate + L-glutamine + H2O
- PurD, Phosphoribosylamine-glycine ligase (COG0151; EC 6.3.4.13): JNO50_RS01340 (WP_189533666.1, 425 aa)
  5-phospho-beta-D-ribosylamine + glycine + ATP = N(1)-(5-phospho-beta-D-ribosyl)glycinamide + ADP + phosphate + H(+)
- PurN, Folate-dependent phosphoribosylglycinamide formyltransferase (COG0299; EC 2.1.2.2): JNO50_RS04175 (WP_189536427.1, 211 aa)
  N(1)-(5-phospho-beta-D-ribosyl)glycinamide + (6R)-10-formyltetrahydrofolate = N(2)-formyl-N(1)-(5-phospho-beta-D-ribosyl)glycinamide + (6S)-5,6,7,8-tetrahydrofolate + H(+)
- PurU, Formyltetrahydrofolate hydrolase (COG0788; EC 3.5.1.10): JNO50_RS05250 (WP_189532283.1, 287 aa)
  (6R)-10-formyltetrahydrofolate + H2O = (6S)-5,6,7,8-tetrahydrofolate + formate + H(+)
- PurL1, Phosphoribosylformylglycinamidine (FGAM) synthase, synthetase domain (COG0046; EC 6.3.5.3): JNO50_RS11225 (WP_189534754.1, 1317 aa)
  N(2)-formyl-N(1)-(5-phospho-beta-D-ribosyl)glycinamide + L-glutamine + ATP + H2O = 2-formamido-N(1)-(5-O-phospho-beta-D-ribosyl)acetamidine + L-glutamate + ADP + phosphate + H(+)
- PurL2, Phosphoribosylformylglycinamidine (FGAM) synthase, glutamine amidotransferase domain (COG0047; EC 6.3.5.3): JNO50_RS11225 (WP_189534754.1, 1317 aa)
  N(2)-formyl-N(1)-(5-phospho-beta-D-ribosyl)glycinamide + L-glutamine + ATP + H2O = 2-formamido-N(1)-(5-O-phospho-beta-D-ribosyl)acetamidine + L-glutamate + ADP + phosphate + H(+)
- PurM, Phosphoribosylaminoimidazole (AIR) synthetase (COG0150; EC 6.3.3.1): JNO50_RS04180 (WP_189536426.1, 345 aa)
  2-formamido-N(1)-(5-O-phospho-beta-D-ribosyl)acetamidine + ATP = 5-amino-1-(5-phospho-beta-D-ribosyl)imidazole + ADP + phosphate + H(+)
- PurK, Phosphoribosylaminoimidazole carboxylase (NCAIR synthetase) (COG0026; EC 6.3.4.18): JNO50_RS18265 (WP_189532000.1, 376 aa)
  5-amino-1-(5-phospho-beta-D-ribosyl)imidazole + hydrogencarbonate + ATP = 5-carboxyamino-1-(5-phospho-D-ribosyl)imidazole + ADP + phosphate + 2 H(+)
- PurE, Phosphoribosylcarboxyaminoimidazole (NCAIR) mutase (COG0041; EC 5.4.99.18): JNO50_RS18270 (WP_189531998.1, 162 aa)
  5-carboxyamino-1-(5-phospho-D-ribosyl)imidazole + H(+) = 5-amino-1-(5-phospho-D-ribosyl)imidazole-4-carboxylate
- PurC, Phosphoribosylaminoimidazole-succinocarboxamide (SAICAR) synthase (COG0152; EC 6.3.2.6): JNO50_RS18260 (WP_189532002.1, 289 aa)
  5-amino-1-(5-phospho-D-ribosyl)imidazole-4-carboxylate + L-aspartate + ATP = (2S)-2-[5-amino-1-(5-phospho-beta-D-ribosyl)imidazole-4-carboxamido]succinate + ADP + phosphate + 2 H(+)
- PurB, Adenylosuccinate lyase (COG0015; EC 4.3.2.2): JNO50_RS16860 (WP_189531593.1, 456 aa)
  (1) N(6)-(1,2-dicarboxyethyl)-AMP = fumarate + AMP. (2) (2S)-2-[5-amino-1-(5-phospho-beta-D-ribosyl)imidazole-4-carboxamido]succinate = 5-amino-1-(5-phospho-beta-D-ribosyl)imidazole-4-carboxamide + fumarate
- PurH, Phosphoribosylaminoimidazolecarboxamide formyltransferase (AICAR transformylase) (COG0138; EC 2.1.2.3): JNO50_RS01335 (WP_189533668.1, 525 aa)
  (6R)-10-formyltetrahydrofolate + 5-amino-1-(5-phospho-beta-D-ribosyl)imidazole-4-carboxamide = 5-formamido-1-(5-phospho-D-ribosyl)imidazole-4-carboxamide + (6S)-5,6,7,8-tetrahydrofolate
- PurA, Adenylosuccinate synthase (COG0104; EC 6.3.4.4): JNO50_RS13490 (WP_189530791.1, 431 aa)
  IMP + L-aspartate + GTP = N(6)-(1,2-dicarboxyethyl)-AMP + GDP + phosphate + 2 H(+)
- GuaB, IMP dehydrogenase/GMP reductase (COG0516; EC 1.1.1.205): JNO50_RS08190 (WP_189534500.1, 316 aa), JNO50_RS14395 (WP_189530477.1, 487 aa)
  IMP + NAD(+) + H2O = XMP + NADH + H(+)
- GuaA1, GMP synthase, glutamine amidotransferase domain (COG0518; EC 6.3.5.2): JNO50_RS04735 (WP_189535200.1, 523 aa), JNO50_RS08430 (WP_189534411.1, 234 aa)
  XMP + L-glutamine + ATP + H2O = GMP + L-glutamate + AMP + diphosphate + 2 H(+)
- GuaA2, GMP synthase, PP-ATPase domain/subunit (COG0519; EC 6.3.5.2): JNO50_RS04735 (WP_189535200.1, 523 aa)
  XMP + L-glutamine + ATP + H2O = GMP + L-glutamate + AMP + diphosphate + 2 H(+)
Not found in this genome: PurT (COG0027), PurS (COG1828), PurP (COG1759), PurO (COG3363)
